N(7)-methylguanine-tRNA biosynthesis in Secundilactobacillus silagincola

Class: tRNA modification. Proteins placed by automatic annotation (unreviewed entries).

Member: tRNA (guanine(46)-N(7))-methyltransferase (EC 2.1.1.33). Genes: trmB (IWT5_00857, A0A1Z5J0Y8)
  guanosine(46) in tRNA + S-adenosyl-L-methionine = N(7)-methylguanosine(46) in tRNA + S-adenosyl-L-homocysteine [RHEA:42708]
